Chorismate biosynthesis in Rhodotorula toruloides NP11

Class: Metabolic intermediate biosynthesis. Proteins placed by automatic annotation (unreviewed entries).

Sub-pathway: chorismate from D-erythrose 4-phosphate and phosphoenolpyruvate
Step 1 of 7: 3-deoxy-7-phosphoheptulonate synthase (EC 2.5.1.54). Genes: RHTO_03154 (M7X513)
  D-erythrose 4-phosphate + phosphoenolpyruvate + H2O = 7-phospho-2-dehydro-3-deoxy-D-arabino-heptonate + phosphate [RHEA:14717]
Step 5 of 7: shikimate kinase (EC 2.7.1.71). Genes: RHTO_01772 (M7WTA8)
  shikimate + ATP = 3-phosphoshikimate + ADP + H(+) [RHEA:13121]
Step 6 of 7: 3-phosphoshikimate 1-carboxyvinyltransferase (EC 2.5.1.19); 3-dehydroquinate synthase (EC 4.2.3.4); 3-dehydroquinate dehydratase (EC 4.2.1.10); shikimate dehydrogenase (NADP(+)) (EC 1.1.1.25); shikimate kinase (EC 2.7.1.71). Genes: RHTO_01057 (M7XQ28)
  3-phosphoshikimate + phosphoenolpyruvate = 5-O-(1-carboxyvinyl)-3-phosphoshikimate + phosphate [RHEA:21256]
  7-phospho-2-dehydro-3-deoxy-D-arabino-heptonate = 3-dehydroquinate + phosphate [RHEA:21968]
  3-dehydroquinate = 3-dehydroshikimate + H2O [RHEA:21096]
  shikimate + NADP(+) = 3-dehydroshikimate + NADPH + H(+) [RHEA:17737]
  shikimate + ATP = 3-phosphoshikimate + ADP + H(+) [RHEA:13121]
Step 7 of 7: chorismate synthase (EC 4.2.3.5). Genes: RHTO_05784 (M7WKX0)
  5-O-(1-carboxyvinyl)-3-phosphoshikimate = chorismate + phosphate [RHEA:21020]
